Organism: Homo sapiens

Predicted complexes listed under this subunit:
- CACUL1, KLHL34, [this subunit] [hu.MAP3]

Subunit: M1AP